# Glyoxylate and dicarboxylate metabolism - Gardnerella piotii
KEGG pathway gpt00630
Organism: Gardnerella piotii (Prokaryotes > Bacteria > Actinomycetota > Gardnerella)
Genes are placed on KEGG's reference pathway by orthology. The organism may not use every step.
Only part of this genome's gene assignments is listed here.
Class: Metabolism > Carbohydrate metabolism

Reactions
  Acetyl-CoA => Acetoacetyl-CoA. 2 Acetyl-CoA <=> CoA + Acetoacetyl-CoA (R00238, EC 2.3.1.9). Catalysed by acetyl-CoA C-acetyltransferase: K9E43_05050.
  L-Glutamate => L-Glutamine. ATP + L-Glutamate + Ammonia <=> ADP + Orthophosphate + L-Glutamine (R00253, EC 6.3.1.2). Catalysed by glutamine synthetase: glnA (K9E43_01665), glnA (K9E43_02085).
  Ethylene glycol <=> Glycolaldehyde. Ethylene glycol + NAD+ <=> Glycolaldehyde + NADH + H+ (R01781, EC 1.1.1.77). Catalysed by lactaldehyde reductase: fucO (K9E43_05765).
